Organism: Lolium perenne
Source: MapMan bin assignment (PLAZA 5.0)

Genes assigned to this bin (1):
- V3.Lp_chr4_0G19632

MapMan bin: Lipid metabolism > glycerolipid biosynthesis > diacylglycerol > phosphatidate phosphatase (LPP-gamma)
Identifier: 5.2.2.3
Parent bin: Lipid metabolism > glycerolipid biosynthesis > diacylglycerol
